Pathway: Integrin signaling - Asparagus officinalis (garden asparagus)
KEGG pathway aof04518
Organism: Asparagus officinalis (garden asparagus) (Eukaryotes > Plants > Monocots > Asparagus family)
The steps and any description are KEGG's general ones. This genome's genes are matched to them by orthology.
Only part of this genome's gene assignments is listed here.

## Interactions and regulation (reference wiring, genes placed by orthology)
Key: -> activation, -| inhibition, => induced expression, =| repressed expression, --- binding, -+- dissociation, ..> indirect effect, -/- lost interaction, ... state change.
109829103 [ILK] -| 109827173 [GSK3B] (phosphorylation)

## Genes
109827173: shaggy-related protein kinase kappa [K03083; EC 2.7.11.26]
109821820: rac-like GTP-binding protein 5 [K04392]
109822258: rac-like GTP-binding protein RAC2 [K04392]
109825499: rac-like GTP-binding protein 5 [K04392]
109829261: rac-like GTP-binding protein RAC2 [K04392]
109837701: rac-like GTP-binding protein 5 [K04392]
109839941: rac-like GTP-binding protein 2 [K04392]
109840336: rac-like GTP-binding protein 3 isoform X1 [K04392]
109846813: rac-like GTP-binding protein 2 [K04392]
109849666: rac-like GTP-binding protein 3 isoform X1 [K04392]
109851044: rac-like GTP-binding protein ARAC5 [K04392]
109829103: integrin-linked protein kinase homolog pat-4-like [K06272; EC 2.7.11.1]
109833837: LOW QUALITY PROTEIN: serine\/threonine-protein kinase TOR [K07203; EC 2.7.11.1]
